Hopanoid biosynthesis in Streptomyces xiamenensis

Class: Secondary metabolite biosynthesis. Proteins placed by automatic annotation (unreviewed entries).

Other members. Genes: SXIM_51340 (A0A0F7G043)
